MapMan bin: Protein homeostasis > protein quality control > ER Quality Control (ERQC) machinery > BiP chaperone system > co-chaperone (ERdj3a)
Species: Davidia involucrata
Database: MapMan bin assignment (PLAZA 5.0)
Identifier: 19.1.1.2.2
Parent bin: Protein homeostasis > protein quality control > ER Quality Control (ERQC) machinery > BiP chaperone system

Genes assigned to this bin (2):
- Dinv13137
- Dinv16910
